Complex: Predicted complex AKAP11-GPR161-PRKAR1B-SCN11A and others
Organism: Homo sapiens
Complex Portal accession: CPX-16410

Components:
ZNF749 (Zinc finger protein 749, UniProt O43361)
ZNF623 (Zinc finger protein 623, UniProt O75123)
PRKAR1B (cAMP-dependent protein kinase type I-beta regulatory subunit, UniProt P31321)
GPR161 (G protein-coupled receptor 161, UniProt Q8N6U8)
SCN11A (Sodium channel protein type 11 subunit alpha, UniProt Q9UI33)
AKAP11 (A-kinase anchor protein 11, UniProt Q9UKA4)

hu.MAP: huMAP3_12803.1
Evidence: machine learning method evidence used in automatic assertion (ECO:0008004)